Vitamin B6 metabolism in Lactococcus garvieae TB25
Subsystem of AGORA2 Lactococcus garvieae TB25, a genome-scale metabolic model of Lactococcus garvieae TB25, version 2.01. It holds 6 reactions and 5 genes.
Reactions are grouped by the subsystem they have in other AGORA2 strains.

- D-Erythrose 4-phosphate + Water + Nicotinamide adenine dinucleotide <=> 4-Phospho-D-erythronate + 2 proton + Nicotinamide adenine dinucleotide - reduced in the cytoplasm. Erythrose 4-phosphate dehydrogenase (EC 1.2.1.72), encoded by 1091040.5.1139.peg.
- 4-Hydroxy-L-threonine + proton <=> 3-Aminopropane-1,2-diol + Carbon dioxide in the cytoplasm. 4-Hydroxy-L-threonine decarboxylase, encoded by WP_019292501.1.
- Glyceraldehyde 3-phosphate + L-glutamine + D-ribulose 5-phosphate(2-) => L-glutamate + 3 Water + proton + hydrogenphosphate + Pyridoxal 5-phosphate in the cytoplasm. Pyridoxine biosynthesis glutamine amidotransferase (EC 2.4.2.-), no gene assigned.
- ATP + Pyridoxamine => ADP + proton + Pyridoxamine 5-phosphate in the cytoplasm. Pyridoxamine Kinase (EC 2.7.1.35), encoded by KS7_RS0108570 or WP_019292648.1.
- ATP + Pyridoxal => ADP + proton + Pyridoxal 5-phosphate in the cytoplasm. Pyridoxal Kinase (EC 2.7.1.35), encoded by 1091040.5.1621_11.peg.
- ATP + Pyridoxine => ADP + proton + Pyridoxine 5-phosphate in the cytoplasm. Pyridoxine Kinase (EC 2.7.1.35), encoded by WP_019292648.1 or KS7_RS0108570.

Genes: 1091040.5.1139.peg, WP_019292501.1, KS7_RS0108570, WP_019292648.1, 1091040.5.1621_11.peg